Organism: Paraprevotella xylaniphila YIT 11841
Category: Metabolite Pathway / Metabolic
Propagated by homology from SMP0000992

## Summary
The biosynthesis of threonine starts with L-aspartic acid being phosphorylated by an ATP driven Aspartate kinase resulting in an a release of an ADP and an L-aspartyl-4-phosphate. This compound interacts with a hydrogen ion through an NADPH driven aspartate semialdehyde dehydrogenase resulting in the release of a phosphate, an NADP and a L-aspartate-semialdehyde.The latter compound interacts with a hydrogen ion through a NADPH driven aspartate kinase / homoserine dehydrogenase resulting in the release of an NADP and a L-homoserine. L-homoserine is phosphorylated through an ATP driven homoserine kinase resulting in the release of an ADP, a hydrogen ion and a O-phosphohomoserine. The latter compound then interacts with a water molecule threonine synthase resulting in the release of a phosphate and an L-threonine.

## Reactions among these elements
1. L-Aspartate-semialdehyde + Pyruvic acid <=> 2 Water + L-2,3-Dihydrodipicolinate; catalysed by 4-hydroxy-tetrahydrodipicolinate synthase
2. NADPH + L-Aspartate-semialdehyde + Hydrogen Ion => L-Homoserine + NADP; catalysed by Homoserine dehydrogenase
3. L-Aspartate-semialdehyde + Phosphate + NADP <= L-Aspartyl-4-phosphate + NADPH + Hydrogen Ion; catalysed by Aspartate-semialdehyde dehydrogenase
4. O-Phosphohomoserine + Water => Phosphate + L-Threonine; catalysed by threonine synthase

## Proteins
Aspartokinase; Aspartate-semialdehyde dehydrogenase; Homoserine dehydrogenase; Kinase; Threonine synthase; 4-hydroxy-tetrahydrodipicolinate synthase

## Genes in the diagram
HMPREF9442_01923, asd, HMPREF9442_00226, HMPREF9442_02406, HMPREF9442_00228, dapA

## Compounds and other labels in the diagram
Adenosine diphosphate; Adenosine triphosphate; Aspartate; Hydrogen Ion; L-2,3-Dihydrodipicolinate; L-Aspartate-semialdehyde; L-Aspartic acid; L-Aspartyl-4-phosphate; L-Homoserine; L-Threonine; NADP; NADPH; O-Phosphohomoserine; Phosphate; Protein; Pyruvic acid; Water

Pathway: Secondary Metabolites: Threonine Biosynthesis from Aspartate (SMP0446669)